Pathway: Pyrimidine metabolism - Leishmania mexicana
KEGG pathway lmi00240
Organism: Leishmania mexicana (Eukaryotes > Protists > Euglenozoa > Kinetoplasts)
The steps and any description are KEGG's general ones. This genome's genes are matched to them by orthology.
Only part of this genome's gene assignments is listed here.
Class: Metabolism > Nucleotide metabolism

Pyrimidine deoxyribonucleotide biosynthesis, UDP => dTTP (module M00938, complete in this genome):
1. UDP => dUDP. dUDP + Thioredoxin disulfide + H2O <=> Thioredoxin + UDP (R02018, EC 1.17.4.1). Catalysed by ribonucleoside-diphosphate reductase subunit M1: LMXM_28_0890; ribonucleoside-diphosphate reductase subunit M2: LMXM_22_1290, LMXM_27_2050.
2. dUDP <=> dUTP. ATP + dUDP <=> ADP + dUTP (R02331, EC 2.7.4.6). Catalysed by nucleoside-diphosphate kinase: LMXM_31_2950, LMXM_31_2951, LMXM_33_2980, LMXM_34_3870.
3. dUTP => dUMP. dUTP + H2O <=> dUMP + Diphosphate (R02100, EC 3.6.1.23). Catalysed by dUTP diphosphatase: LMXM_06_0560.
4. dUMP => dTMP. dUMP + 5,10-Methylenetetrahydrofolate <=> Dihydrofolate + dTMP (R02101, EC 2.1.1.45). Catalysed by dihydrofolate reductase / thymidylate synthase: LMXM_06_0860.
5. dTMP => dTDP. ATP + dTMP <=> ADP + dTDP (R02094, EC 2.7.4.9). Catalysed by dTMP kinase: LMXM_10_0060.
6. dTDP <=> dTTP. ATP + dTDP <=> ADP + dTTP (R02093, EC 2.7.4.6). Catalysed by nucleoside-diphosphate kinase: LMXM_31_2950, LMXM_31_2951, LMXM_33_2980, LMXM_34_3870.

Pyrimidine ribonucleotide biosynthesis, UMP => UDP/UTP,CDP/CTP (module M00052, complete in this genome):
1. UMP <=> UDP. ATP + UMP <=> ADP + UDP (R00158, EC 2.7.4.14). Catalysed by UMP-CMP kinase 2, mitochondrial: LMXM_01_0090.
2. UDP <=> UTP. ATP + UDP <=> ADP + UTP (R00156, EC 2.7.4.6). Catalysed by nucleoside-diphosphate kinase: LMXM_31_2950, LMXM_31_2951, LMXM_33_2980, LMXM_34_3870.
3. UTP => CTP. ATP + UTP + Ammonia <=> ADP + Orthophosphate + CTP (R00571, EC 6.3.4.2). Catalysed by CTP synthase: LMXM_20_0560. Alternatively: ATP + UTP + L-Glutamine + H2O <=> ADP + Orthophosphate + CTP + L-Glutamate (R00573, EC 6.3.4.2). Catalysed by CTP synthase: LMXM_20_0560.
4. CTP <=> CDP. ATP + CDP <=> ADP + CTP (R00570, EC 2.7.4.6). Catalysed by nucleoside-diphosphate kinase: LMXM_31_2950, LMXM_31_2951, LMXM_33_2980, LMXM_34_3870.

Deoxyribonucleotide biosynthesis, ADP/GDP/CDP/UDP => dATP/dGTP/dCTP/dUTP (module M00053, complete in this genome):
1. ADP => dADP. dADP + Thioredoxin disulfide + H2O <=> Thioredoxin + ADP (R02017, EC 1.17.4.1). Catalysed by ribonucleoside-diphosphate reductase subunit M1: LMXM_28_0890; ribonucleoside-diphosphate reductase subunit M2: LMXM_22_1290, LMXM_27_2050.
2. dADP => dATP. ATP + dADP <=> ADP + dATP (R01137, EC 2.7.4.6). Catalysed by nucleoside-diphosphate kinase: LMXM_31_2950, LMXM_31_2951, LMXM_33_2980, LMXM_34_3870.
3. New starting compound: GDP => dGDP. dGDP + Thioredoxin disulfide + H2O <=> GDP + Thioredoxin (R02019, EC 1.17.4.1). Catalysed by ribonucleoside-diphosphate reductase subunit M1: LMXM_28_0890; ribonucleoside-diphosphate reductase subunit M2: LMXM_22_1290, LMXM_27_2050.
4. dGDP => dGTP. ATP + dGDP <=> ADP + dGTP (R01857, EC 2.7.4.6). Catalysed by nucleoside-diphosphate kinase: LMXM_31_2950, LMXM_31_2951, LMXM_33_2980, LMXM_34_3870.
5. New starting compound: CDP => dCDP. dCDP + Thioredoxin disulfide + H2O <=> Thioredoxin + CDP (R02024, EC 1.17.4.1). Catalysed by ribonucleoside-diphosphate reductase subunit M1: LMXM_28_0890; ribonucleoside-diphosphate reductase subunit M2: LMXM_22_1290, LMXM_27_2050.
6. dCDP <=> dCTP. ATP + dCDP <=> ADP + dCTP (R02326, EC 2.7.4.6). Catalysed by nucleoside-diphosphate kinase: LMXM_31_2950, LMXM_31_2951, LMXM_33_2980, LMXM_34_3870.
7. New starting compound: UDP => dUDP. Reaction R02018 (LMXM_28_0890, LMXM_22_1290, LMXM_27_2050), as in step 1 of module M00938.
8. dUDP <=> dUTP. Reaction R02331 (LMXM_31_2950, LMXM_31_2951, LMXM_33_2980, LMXM_34_3870), as in step 2 of module M00938.

Further reactions:
* L-Glutamine => Carbamoyl phosphate. 2 ATP + L-Glutamine + HCO3- + H2O <=> 2 ADP + Orthophosphate + L-Glutamate + Carbamoyl phosphate (R00575, EC 6.3.5.5). Catalysed by carbamoyl-phosphate synthase: LMXM_16_0590.
* Carbamoyl phosphate => N-Carbamoyl-L-aspartate. Carbamoyl phosphate + L-Aspartate <=> Orthophosphate + N-Carbamoyl-L-aspartate (R01397, EC 2.1.3.2). Catalysed by aspartate carbamoyltransferase catalytic subunit: LMXM_16_0540.
* N-Carbamoyl-L-aspartate <=> (S)-Dihydroorotate. (S)-Dihydroorotate + H2O <=> N-Carbamoyl-L-aspartate (R01993, EC 3.5.2.3). Catalysed by dihydroorotase: LMXM_16_0580.
* (S)-Dihydroorotate <=> Orotate. (S)-Dihydroorotate + Fumarate <=> Orotate + Succinate (R01867, EC 1.3.98.1). Catalysed by dihydroorotate dehydrogenase (fumarate): LMXM_16_0530.
* Orotate + 5-Phospho-alpha-D-ribose 1-diphosphate <=> Orotidine 5'-phosphate. Orotidine 5'-phosphate + Diphosphate <=> Orotate + 5-Phospho-alpha-D-ribose 1-diphosphate (R01870, EC 2.4.2.10). Catalysed by uridine monophosphate synthetase: LMXM_16_0550.
* Orotidine 5'-phosphate => UMP. Orotidine 5'-phosphate <=> UMP + CO2 (R00965, EC 4.1.1.23). Catalysed by uridine monophosphate synthetase: LMXM_16_0550.
* Uracil => UMP. UMP + Diphosphate <=> Uracil + 5-Phospho-alpha-D-ribose 1-diphosphate (R00966, EC 2.4.2.9). Catalysed by uracil phosphoribosyltransferase: LMXM_33_1040.
* Uridine => Uracil. Uridine + H2O <=> Uracil + D-Ribose (R01080, EC 3.2.2.3). Catalysed by inosine/uridine nucleosidase: LMXM_18_1580.
* UDP => UMP. UDP + H2O <=> UMP + Orthophosphate (R00155, EC 3.6.1.6). Catalysed by ectonucleoside triphosphate diphosphohydrolase 5/6: LMXM_15_0030.
* dUMP => dUDP. ATP + dUMP <=> ADP + dUDP (R02098, EC 2.7.4.9). Catalysed by dTMP kinase: LMXM_10_0060.
* dUMP => Deoxyuridine. dUMP + H2O <=> Deoxyuridine + Orthophosphate (R02102, EC 3.1.3.89). Catalysed by 5'-deoxynucleotidase: LMXM_34_4110.
* Deoxyuridine => dUMP. ATP + Deoxyuridine <=> ADP + dUMP (R02099, EC 2.7.1.21). Catalysed by thymidine kinase: LMXM_21_1210.
* dTMP => Thymidine. dTMP + H2O <=> Thymidine + Orthophosphate (R01569, EC 3.1.3.89). Catalysed by 5'-deoxynucleotidase: LMXM_34_4110.
* Thymidine => dTMP. ATP + Thymidine <=> ADP + dTMP (R01567, EC 2.7.1.21). Catalysed by thymidine kinase: LMXM_21_1210.
* CMP <=> CDP. ATP + CMP <=> ADP + CDP (R00512, EC 2.7.4.14). Catalysed by UMP-CMP kinase 2, mitochondrial: LMXM_01_0090.
* dCMP => Deoxycytidine. dCMP + H2O <=> Deoxycytidine + Orthophosphate (R01664, EC 3.1.3.89). Catalysed by 5'-deoxynucleotidase: LMXM_34_4110.
* dCMP <=> dCDP. ATP + dCMP <=> ADP + dCDP (R01665, EC 2.7.4.14). Catalysed by UMP-CMP kinase 2, mitochondrial: LMXM_01_0090.
* 2'-Deoxy-5-hydroxymethylcytidine-5'-diphosphate => 2'-Deoxy-5-hydroxymethylcytidine-5'-triphosphate. 2'-Deoxy-5-hydroxymethylcytidine-5'-diphosphate + ATP <=> 2'-Deoxy-5-hydroxymethylcytidine-5'-triphosphate + ADP (R00139, EC 2.7.4.6). Catalysed by nucleoside-diphosphate kinase: LMXM_31_2950, LMXM_31_2951, LMXM_33_2980, LMXM_34_3870.
* Deoxycytidine => Deoxyuridine. Deoxycytidine + H2O <=> Deoxyuridine + Ammonia (R02485, EC 3.5.4.5). Catalysed by cytidine deaminase: LMXM_17_0360.
* Cytidine => Uridine. Cytidine + H2O <=> Uridine + Ammonia (R01878, EC 3.5.4.5). Catalysed by cytidine deaminase: LMXM_17_0360.

Modules complete in this genome:
* Pyrimidine ribonucleotide biosynthesis, UMP => UDP/UTP,CDP/CTP (M00052)
* Deoxyribonucleotide biosynthesis, ADP/GDP/CDP/UDP => dATP/dGTP/dCTP/dUTP (M00053)
* Pyrimidine deoxyribonucleotide biosynthesis, UDP => dTTP (M00938)
